Dimethylallyl diphosphate biosynthesis in Beggiatoa leptomitoformis

Class: Isoprenoid biosynthesis. Proteins placed by automatic annotation (unreviewed entries).

Sub-pathway: dimethylallyl diphosphate from (2E)-4-hydroxy-3-methylbutenyl diphosphate
Step 1 of 1: 4-hydroxy-3-methylbut-2-enyl diphosphate reductase (EC 1.17.7.4). Genes: ispH (BLE401_01985, A0A2N9YAT8)
  dimethylallyl diphosphate + 2 oxidized [2Fe-2S]-[ferredoxin] + H2O = (2E)-4-hydroxy-3-methylbut-2-enyl diphosphate + 2 reduced [2Fe-2S]-[ferredoxin] + 2 H(+) [RHEA:24825]
  isopentenyl diphosphate + 2 oxidized [2Fe-2S]-[ferredoxin] + H2O = (2E)-4-hydroxy-3-methylbut-2-enyl diphosphate + 2 reduced [2Fe-2S]-[ferredoxin] + 2 H(+) [RHEA:24488]
